UDP-alpha-D-xylose biosynthesis in Nocardioides luteus

Class: Nucleotide-sugar biosynthesis. Proteins placed by automatic annotation (unreviewed entries).

Other members. Genes: UG56_006875 (A0A1J4N7E7)
